One subsystem of EMBL GEMs Magnetospirillum caucaseum SO 1, a genome-scale metabolic model of Magnetospirillum caucaseum SO 1: 68 reactions and 61 genes.
The model file names no subsystems; reactions are grouped by the subsystem or pathway that their identifiers have in BiGG, VMH, KEGG or MetaCyc, so a group may be only a fragment of its pathway.

reaction | equation | compartment | EC | gene rule | PMID
2hh24dd hydratase | H2O + 2-Hydroxyhepta-2-4-dienedioate -> 2,4-Dihydroxyhept-2-enedioate | cytosol | - | WP_052004345.1 | -
2,4-dihydroxyhept-2-ene-1,7-dioic acid aldolase | 2,4-Dihydroxyhept-2-enedioate -> Pyruvate + Succinic semialdehyde | cytosol | 4.1.2.52 | - | -
Arabinose-5-phosphate isomerase | D-Ribulose 5-phosphate <-> D-Arabinose 5-phosphate | cytosol | 5.3.1.13 | WP_008614925.1 or WP_008619895.1 | -
N-acetylmuramate 6-phosphate hydrolase | N-acetylmuramate 6-phosphate + H2O -> N-Acetyl-D-glucosamine 6-phosphate + D-Lactate | cytosol | 4.2.1.126 | - | -
N-acetylglucosamine-6-phosphate deacetylase | N-Acetyl-D-glucosamine 6-phosphate + H2O -> Acetate + D-Glucosamine 6-phosphate | cytosol | 3.5.1.25 | - | -
Glucosamine-6-phosphate deaminase | D-Glucosamine 6-phosphate + H2O -> D-Fructose 6-phosphate + Ammonium | cytosol | 3.5.99.6 | WP_008621890.1 | -
Mannose-6-phosphate isomerase | D-Mannose 6-phosphate <-> D-Fructose 6-phosphate | cytosol | 5.3.1.8 | WP_008618572.1 | -
N-acetylmannosamine 6-phosphate epimerase | N-Acetyl-D-mannosamine 6-phosphate <-> N-Acetyl-D-glucosamine 6-phosphate | cytosol | 5.1.3.9 | - | -
N-Acetylneuraminate lyase | N-Acetylneuraminate -> N-Acetyl-D-mannosamine + Pyruvate | cytosol | 4.1.3.3 | - | -
N-acetyl-D-mannosamine kinase | N-Acetyl-D-mannosamine + ATP -> N-Acetyl-D-mannosamine 6-phosphate + ADP + H+ | cytosol | 2.7.1.60 | WP_008616810.1 | -
Aldehyde dehydrogenase (phenylacetaldehyde, NAD) | H2O + NAD+ + Phenylacetaldehyde <-> 2 H+ + NADH + Phenylacetic acid | cytosol | 1.2.1.5 | WP_008619304.1 | -
Phenylacetate-CoA ligase | ATP + CoA + Phenylacetic acid -> AMP + Phenylacetyl-CoA + Diphosphate | cytosol | 6.2.1.30 | WP_008613193.1 or WP_008621426.1 or WP_040476659.1 | -
Ring 1,2-phenylacetyl-CoA epoxidase (NADPH) | H+ + NADPH + O2 + Phenylacetyl-CoA -> H2O + NADP+ + Ring 1,2-epoxyphenylacetyl-CoA | cytosol | - | - | -
Ring 1,2-epoxyphenylacetyl-CoA isomerase (oxepin-CoA forming) | Ring 1,2-epoxyphenylacetyl-CoA <-> 2-oxepin-2(3H)-ylideneacetyl-CoA | cytosol | - | WP_008613612.1 | -
Oxepin-CoA hydrolase/ 3-oxo-5,6-dehydrosuberyl-CoA semialdehyde dehydrogenase (NADP+) | 2-oxepin-2(3H)-ylideneacetyl-CoA + 2 H2O + NADP+ -> 3-oxo-5,6-dehydrosuberyl-CoA + 2 H+ + NADPH | cytosol | - | WP_008620974.1 | -
3-oxo-5,6-dehydrosuberyl-CoA thiolase | 3-oxo-5,6-dehydrosuberyl-CoA + CoA -> 2,3-dehydroadipyl-CoA + Acetyl-CoA | cytosol | 2.3.1.223 | WP_008613612.1 and WP_008621427.1 | -
2,3-dehydroadipyl-CoA hydratase | 2,3-dehydroadipyl-CoA + H2O <-> (3S)-3-Hydroxyadipyl-CoA | cytosol | 4.2.1.17 | WP_008613383.1 or WP_008620981.1 | -
3-hydroxyadipyl-CoA dehydrogenase (NAD+) | (3S)-3-Hydroxyadipyl-CoA + NAD+ <-> H+ + NADH + 3-Oxoadipyl-CoA | cytosol | 1.1.1.35 | - | -
Aldehyde dehydrogenase (acetaldehyde, NAD) | Acetaldehyde + H2O + NAD+ -> Acetate + 2 H+ + NADH | cytosol | 1.2.1.5 | WP_008613309.1 or WP_008618120.1 or WP_008619304.1 or WP_008621233.1 | -
Aldehyde dehydrogenase (acetaldehyde, NADP) | Acetaldehyde + H2O + NADP+ -> Acetate + 2 H+ + NADPH | cytosol | 1.2.1.5 | WP_008618120.1 | -
Aldehyde dehydrogenase (propanal, NADP) | H2O + NADP+ + Propanal -> 2 H+ + NADPH + Propionate (n-C3:0) | cytosol | - | WP_008618120.1 | -
Acetate-CoA ligase (ADP-forming) | ATP + CoA + Propionate (n-C3:0) -> ADP + Phosphate + Propanoyl-CoA | cytosol | 6.2.1.13 | WP_008616643.1 | -
Pyruvate synthase | 2-Oxobutanoate + CoA + Ferredoxin (oxidized form 4:2) <-> CO2 + H+ + Propanoyl-CoA + Ferredoxin (reduced form 4:2) | cytosol | - | - | -
Butyraldehyde:ferredoxin oxidoreductase | Butanal + H2O + Ferredoxin (oxidized form 4:2) <-> Butyrate (n-C4:0) + 3 H+ + Ferredoxin (reduced form 4:2) | cytosol | - | - | -
3-methyl-2-oxopentanoate dehydrogenase (ferredoxin) | (S)-3-Methyl-2-oxopentanoate + CoA + Ferredoxin (oxidized form 4:2) <-> CO2 + H+ + 2-Methylbutanoyl-CoA + Ferredoxin (reduced form 4:2) | cytosol | - | - | -
Phosphate acetyltransferase | Phosphate + Propanoyl-CoA -> CoA + Propanoyl phosphate | cytosol | 2.3.1.8 | - | -
Propionate kinase | ADP + Propanoyl phosphate <-> ATP + Propionate (n-C3:0) | cytosol | 2.7.2.15 | WP_008613313.1 or WP_008618073.1 | -
Aldehyde dehydrogenase (butanal, NAD) | Butanal + H2O + NAD+ -> Butyrate (n-C4:0) + 2 H+ + NADH | cytosol | - | WP_008621233.1 | -
Allantoate amidohydrolase | Allantoate + 2 H+ + 2 H2O -> CO2 + 2 Ammonium + (-)-Ureidoglycolate | cytosol | 3.5.3.9 | - | -
L-fucose isomerase | D Arabinose <-> D-Ribulose | cytosol | 5.3.1.3 | WP_085988753.1 | -
3,5-cyclic-nucleotide phosphodiesterase | H2O + Cyclic diguanosine monophosphate -> H+ + 5-Phosphoguanylyl(3->5)guanosine | cytosol | - | WP_008613947.1 or WP_008614403.1 or WP_008615304.1 or WP_008615984.1 or WP_008619578.1 or WP_008619748.1 or WP_008620664.1 or WP_008622227.1 or WP_040475589.1 or WP_081608992.1 | -
D(-)-tartrate dehydratase | D-tartrate -> H2O + Oxaloacetate | cytosol | 4.2.1.81 | WP_008620398.1 | -
Fatty acid oxidation (Butanoyl-CoA ) | Butanoyl-CoA + FAD + H2O + NAD+ -> Acetoacetyl-CoA + FADH2 + H+ + NADH | cytosol | - | - | -
Glycerol-3-phosphate dehydrogenase (NADP) | Glycerol 3-phosphate + NADP+ <-> Dihydroxyacetone phosphate + H+ + NADPH | cytosol | 1.1.1.94 | WP_040475695.1 | -
Tagatose-bisphosphate aldolase | D-Tagatose 1,6-biphosphate <-> Dihydroxyacetone phosphate + Glyceraldehyde 3-phosphate | cytosol | 4.1.2.40 | - | -
Hexokinase (D-fructose:ATP) | ATP + D-Fructose -> ADP + D-Fructose 6-phosphate + H+ | cytosol | 2.7.1.4 | WP_008617827.1 | -
Hydroxypyruvate isomerase | Hydroxypyruvate <-> 2-Hydroxy-3-oxopropanoate | cytosol | 5.3.1.22 | - | -
Tartronate semialdehyde reductase | 2-Hydroxy-3-oxopropanoate + H+ + NADH <-> (R)-Glycerate + NAD+ | cytosol | 1.1.1.60 | WP_008621091.1 | -
Hydroxypyruvate reductase (NADH) | H+ + Hydroxypyruvate + NADH -> (R)-Glycerate + NAD+ | cytosol | 1.1.1.81 | WP_008613782.1 or WP_008617960.1 | -
Ketoinositol reductase | Myo-Inositol + NADP+ <-> H+ + NADPH + 2-Inosose | cytosol | - | WP_040475961.1 | -
Lactaldehyde dehydrogenase | H2O + L-Lactaldehyde + NAD+ -> 2 H+ + L-Lactate + NADH | cytosol | 1.2.1.22 | WP_008618120.1 or WP_008621233.1 | -
Malate decarboxylating oxidoreductase (decarboxylating) | D-Malate + NAD+ -> CO2 + NADH + Pyruvate | cytosol | 1.1.1.83 | - | -
2-methylcitrate dehydratase | 2-Methylcitrate -> Cis-2-Methylaconitate + H2O | cytosol | 4.2.1.79 | - | -
2-methylisocitrate dehydratase | Cis-2-Methylaconitate + H2O <-> Methylisocitrate | cytosol | 4.2.1.99 | WP_008616817.1 | -
Methylmalonyl-CoA mutase | Succinyl-CoA -> (S)-Methylmalonyl-CoA | cytosol | - | WP_008616539.1 | -
Methylmalonyl-CoA decarboxylase | H+ + (S)-Methylmalonyl-CoA -> CO2 + Propanoyl-CoA | cytosol | 4.1.1.9 | WP_008613495.1 | -
Methylmalonyl-CoA epimerase | (R)-Methylmalonyl-CoA <-> (S)-Methylmalonyl-CoA | cytosol | 5.1.99.1 | WP_008613345.1 or WP_008617121.1 | -
Methylmalonyl-CoA mutase | Succinyl-CoA -> (R)-Methylmalonyl-CoA | cytosol | 5.4.99.2 | WP_008616539.1 or (WP_008618701.1 and WP_008618702.1) | -
Phosphofructokinase | ATP + D-Tagatose 6-phosphate -> ADP + H+ + D-Tagatose 1,6-biphosphate | cytosol | 2.7.1.56 | WP_008613455.1 | -
Phosphoglycolate phosphatase | 2-Phosphoglycolate + H2O -> Glycolate + Phosphate | cytosol | 3.1.3.18 | WP_008614066.1 or WP_081608927.1 | -
Phosphomannomutase | D-Mannose 1-phosphate <-> D-Mannose 6-phosphate | cytosol | 5.4.2.8 | WP_008615795.1 | -
Mannose 6-phosphate phosphatase | H2O + D-Mannose 6-phosphate -> D-Mannose + Phosphate | cytosol | - | WP_008619451.1 | -
Phosphopentomutase | Alpha-D-Ribose 1-phosphate <-> Alpha-D-Ribose 5-phosphate | cytosol | 5.4.2, 5.4.2.2, 5.4.2.7 | WP_008615792.1 | -
Ribokinase | ATP + D-Ribose -> ADP + H+ + Alpha-D-Ribose 5-phosphate | cytosol | 2.7.1.15 | WP_081608997.1 | -
Alpha,alpha-trehalose-phosphate synthase (UDP-forming) | D-Glucose 6-phosphate + UDPglucose -> H+ + Alpha,alpha'-Trehalose 6-phosphate + UDP | cytosol | 2.4.1.15 | WP_008618076.1 | -
Trehalose-phosphatase | H2O + Alpha,alpha'-Trehalose 6-phosphate -> Phosphate + Trehalose | cytosol | 3.1.3.12 | WP_008618073.1 | -
Maltose trehalose isomerase | Trehalose <-> Maltose | cytosol | 5.4.99.16 | - | -
Amylomaltase (maltotriose) | Maltose + Maltotriose -> D-Glucose + Maltotetraose | cytosol | 2.4.1.25 | WP_008615322.1 | -
Amylomaltase (maltotetraose) | Maltose + Maltotetraose -> D-Glucose + Maltopentaose | cytosol | 2.4.1.25 | WP_008615322.1 | -
Amylomaltase (maltopentaose) | Maltose + Maltopentaose -> D-Glucose + Maltohexaose | cytosol | 2.4.1.25 | WP_008615322.1 | -
Amylomaltase (maltohexaose) | Maltose + Maltohexaose -> D-Glucose + Maltoheptaose | cytosol | 2.4.1.25 | WP_008615322.1 | -
Maltodextrin phosphorylase (maltoheptaose) | Maltoheptaose + Phosphate <-> D-Glucose 1-phosphate + Maltohexaose | cytosol | 2.4.1.1 | - | -
Maltodextrin phosphorylase (maltopentaose) | Maltopentaose + Phosphate <-> D-Glucose 1-phosphate + Maltotetraose | cytosol | 2.4.1.1 | - | -
Maltodextrin phosphorylase (maltohexaose) | Maltohexaose + Phosphate <-> D-Glucose 1-phosphate + Maltopentaose | cytosol | 2.4.1.1 | - | -
Maltodextrin glucosidase (maltotetraose) | H2O + Maltotetraose -> D-Glucose + Maltotriose | cytosol | - | - | -
UDPglucose 4-epimerase | UDPglucose <-> UDPgalactose | cytosol | 5.1.3.2 | WP_008616196.1 or WP_008616209.1 or WP_008618583.1 or WP_008620866.1 | -
Formyl-CoA Transferase | Formyl-CoA + Oxalate <-> Formate + Oxalyl-CoA | cytosol | 2.8.3.16 | WP_008614101.1 or WP_008618679.1 | -
Oxalyl-CoA decarboxylase | H+ + Oxalyl-CoA -> CO2 + Formyl-CoA | cytosol | 4.1.1.8 | - | -

Genes: WP_052004345.1, WP_008614925.1, WP_008619895.1, WP_008616643.1, WP_008619304.1, WP_008613309.1, WP_008618120.1, WP_008621233.1, WP_008615322.1, WP_008616810.1, WP_085988753.1, WP_008613947.1, WP_008614403.1, WP_008615304.1, WP_008615984.1, WP_008619578.1, WP_008619748.1, WP_008620664.1, WP_008622227.1, WP_040475589.1, WP_081608992.1, WP_008613383.1, WP_008620981.1, WP_008620398.1, WP_008614101.1, WP_008618679.1, WP_040475695.1, WP_008621890.1, WP_008617827.1, WP_008613782.1, WP_008617960.1, WP_040475961.1, WP_008618572.1, WP_008616817.1, WP_008613495.1, WP_008613345.1, WP_008617121.1, WP_008616539.1, WP_008618701.1, WP_008618702.1, WP_008619451.1, WP_008620974.1, WP_008613612.1, WP_008621427.1, WP_008613193.1, WP_008621426.1, WP_040476659.1, WP_008613455.1, WP_008614066.1, WP_081608927.1, WP_008615795.1, WP_008613313.1, WP_008618073.1, WP_008615792.1, WP_081608997.1, WP_008618076.1, WP_008621091.1, WP_008616196.1, WP_008616209.1, WP_008618583.1, WP_008620866.1

Subsystem: Alternate Carbon Metabolism